Release of apoptotic factors from the mitochondria

Organism: Rattus norvegicus
Source: Reactome R-RNO-111457

Inferred computationally, by protein orthology, from the curated human pathway; names of forms and residue numbers follow that pathway's proteins.

PMID: 10913597, 12941691, 15077149, 12660240

Parent pathway: Apoptotic factor-mediated response

Steps, following the curated links (steps without a link are placed after those that make their inputs):

1. Release of SMAC (DIABLO) from mitochondria
Reaction: Diablol1 [mitochondrial intermembrane space] -> Diablol1 [cytosol]
Activators (+): Activated BAX,BAK oligomers [mitochondrial outer membrane]
Where:
  Activated BAX,BAK oligomers = any of Activated BAX, Active oligomeric BAK
  Activated BAX = complex of 2 BAX
  Active oligomeric BAK = complex of 2 BAK1 activated homologue F7EQF3
PMID: 10929711, 12941691, 17724022, 12660240
Follows, from another pathway: Translocation of tBID to mitochondria (in Activation of BID and translocation to mitochondria); Oligomerization of BAX at the mitochondrial membrane (in Activation, translocation and oligomerization of BAX); Oligomerization of BAK at the mitochondrial membrane (in Activation and oligomerization of BAK protein)
Leads to: step 2
Leads on, in another pathway, to: SMAC binds XIAP:Caspase-7 (in SMAC (DIABLO) binds to IAPs); SMAC, XIAP-regulated apoptotic response; SMAC (DIABLO) binds to IAPs; SMAC (DIABLO) binds XIAP (in SMAC (DIABLO) binds to IAPs)

2. SMAC (DIABLO) forms dimer
Reaction: 2 Diablol1 -> DIABLO dimer
Takes place in: cytosol
Where:
  DIABLO dimer = complex of 2 Diablol1
PMID: 17724022, 25650938, 10972280

3. Release of Cytochrome c from mitochondria
Reaction: Homologues of CYCS [mitochondrial intermembrane space] -> Homologues of CYCS [cytosol]
Activators (+): Activated BAX,BAK oligomers [mitochondrial outer membrane] | GSDME:cardiolipin [mitochondrial outer membrane] | GSDMD(1-275):cardiolipin [mitochondrial outer membrane]
Where:
  Homologues of CYCS = any of D3ZXV2, Cycsl2, CYCS
  GSDME:cardiolipin = complex of GSDME(1-270), CL
  CL = cardiolipin
  GSDMD(1-275):cardiolipin = complex of CL, GSDMD(1-275)
PMID: 12941691, 12660240
Follows, from another pathway: Translocation of tBID to mitochondria (in Activation of BID and translocation to mitochondria); Oligomerization of BAX at the mitochondrial membrane (in Activation, translocation and oligomerization of BAX); Oligomerization of BAK at the mitochondrial membrane (in Activation and oligomerization of BAK protein)
Leads on, in another pathway, to: CYCS binds to APAF1 (in Formation of apoptosome); Cytochrome c-mediated apoptotic response; Formation of apoptosome

4. Release of SEPT4 from mitochondria
Reaction: SEPT4 (Septin4) [mitochondrial outer membrane] -> SEPT4 (Septin4) [cytosol]
PMID: 11146656, 21695558, 21185211, 15029247, 15122323, 21869827, 21949740, 15837787
Leads on, in another pathway, to: SEPT4 binds XIAP (in SMAC, XIAP-regulated apoptotic response)

Genes (9): Bax, Cycs, Cycsl2, D3ZXV2, Diablol1, F7EQF3, Gsdmd, Gsdme, Septin4